Organism: Micromonas commoda
Source: MapMan bin assignment (PLAZA 5.0)

DCL1-HYL1 biogenesis complex (2):
MCO16G074, MCO14G468

Association factor (1):
MCO09G834

Recruitment factor (1):
MCO13G546

Nuclease (1):
MCO07G432

MapMan bin: RNA processing > mRNA silencing > miRNA pathway
Identifier: 16.9.2
Parent bin: RNA processing > mRNA silencing
Child terms with annotated genes: RNA processing > mRNA silencing > miRNA pathway > DCL1-HYL1 miRNA biogenesis complex (2); RNA processing > mRNA silencing > miRNA pathway > pri-miRNA-DCL1 association factor (DAWDLE) (1); RNA processing > mRNA silencing > miRNA pathway > pri-miRNA recruitment factor (STV1) (1); RNA processing > mRNA silencing > miRNA pathway > miRNA nuclease (SDN1) (1)
